Organism: Thermotomaculum hydrothermale. Proteins placed by automatic annotation (unreviewed entries).

Sub-pathway: CTP from cytidine
Step 1 of 3: uridine/cytidine kinase (EC 2.7.1.48). Genes: udk (TTHT_2238, A0A7R6SZH3)
  cytidine + ATP = CMP + ADP + H(+) [RHEA:24674]
  uridine + ATP = UMP + ADP + H(+) [RHEA:16825]

Pathway: CTP biosynthesis via salvage pathway (pyrimidine metabolism) in Thermotomaculum hydrothermale.
